# Photosynthesis > calvin cycle > ribulose-1,5-bisphosphat carboxylase/oxygenase (RuBisCo) activity > RuBisCo assembly > CPN60 chaperonin heterodimer > subunit alpha

Organism: Micromonas commoda
Source: MapMan bin assignment (PLAZA 5.0)

Genes assigned to this bin (1):
- MCO11G249

Identifier: 1.2.1.2.1.1
Parent bin: Photosynthesis > calvin cycle > ribulose-1,5-bisphosphat carboxylase/oxygenase (RuBisCo) activity > RuBisCo assembly > CPN60 chaperonin heterodimer
